# Folate biosynthesis - Bradysia coprophila
KEGG pathway bcoo00790
Organism: Bradysia coprophila (Eukaryotes > Animals > Insects > Diptera)
The steps and any description are KEGG's general ones. This genome's genes are matched to them by orthology.
Class: Metabolism > Metabolism of cofactors and vitamins

## Tetrahydrobiopterin biosynthesis, GTP => BH4 (module M00842, complete in this genome)
1) GTP => Formamidopyrimidine nucleoside triphosphate. GTP + H2O <=> Formamidopyrimidine nucleoside triphosphate (R00428, EC 3.5.4.16). Catalysed by GTP cyclohydrolase IA: Pu (119072046).
2) Formamidopyrimidine nucleoside triphosphate => 2,5-Diaminopyrimidine nucleoside triphosphate. Formamidopyrimidine nucleoside triphosphate + H2O <=> 2,5-Diaminopyrimidine nucleoside triphosphate + Formate (R05046, EC 3.5.4.16). Catalysed by GTP cyclohydrolase IA: Pu.
3) 2,5-Diaminopyrimidine nucleoside triphosphate <=> 2,5-Diamino-6-(5'-triphosphoryl-3',4'-trihydroxy-2'-oxopentyl)-amino-4-oxopyrimidine (R05048, EC 3.5.4.16). Catalysed by GTP cyclohydrolase IA: Pu.
4) 2,5-Diamino-6-(5'-triphosphoryl-3',4'-trihydroxy-2'-oxopentyl)-amino-4-oxopyrimidine => 7,8-Dihydroneopterin 3'-triphosphate. 7,8-Dihydroneopterin 3'-triphosphate + H2O <=> 2,5-Diamino-6-(5'-triphosphoryl-3',4'-trihydroxy-2'-oxopentyl)-amino-4-oxopyrimidine (R04639, EC 3.5.4.16). Catalysed by GTP cyclohydrolase IA: Pu.
5) 7,8-Dihydroneopterin 3'-triphosphate => 6-Pyruvoyltetrahydropterin. 7,8-Dihydroneopterin 3'-triphosphate <=> 6-Pyruvoyltetrahydropterin + Triphosphate (R04286, EC 4.2.3.12). Catalysed by 6-pyruvoyltetrahydropterin/6-carboxytetrahydropterin synthase: pr (119075676).
6) 6-Pyruvoyltetrahydropterin => Tetrahydrobiopterin. Tetrahydrobiopterin + 2 NADP+ <=> 6-Pyruvoyltetrahydropterin + 2 NADPH + 2 H+ (R08208, EC 1.1.1.153). Catalysed by sepiapterin reductase: 119076540.

## Molybdenum cofactor biosynthesis, GTP => molybdenum cofactor (module M00880, complete in this genome)
1) GTP => (8S)-3',8-Cyclo-7,8-dihydroguanosine 5'-triphosphate. GTP + S-Adenosyl-L-methionine + Reduced acceptor <=> (8S)-3',8-Cyclo-7,8-dihydroguanosine 5'-triphosphate + 5'-Deoxyadenosine + L-Methionine + Acceptor (R09394, EC 4.1.99.22). Catalysed by GTP 3',8-cyclase / cyclic pyranopterin monophosphate synthase: 119074682.
2) (8S)-3',8-Cyclo-7,8-dihydroguanosine 5'-triphosphate => Precursor Z. (8S)-3',8-Cyclo-7,8-dihydroguanosine 5'-triphosphate + H2O <=> Precursor Z + Diphosphate (R11372, EC 4.6.1.17). Catalysed by GTP 3',8-cyclase / cyclic pyranopterin monophosphate synthase: 119074682.
3) Precursor Z => Molybdopterin. Precursor Z + 2 Thiocarboxy-[sulfur-carrier protein] <=> Molybdopterin + 2 Sulfur-carrier protein (R09395, EC 2.8.1.12). Catalysed by molybdopterin synthase catalytic subunit: Mocs2B (119069950).
4) Molybdopterin => Adenylated molybdopterin. ATP + Molybdopterin <=> Diphosphate + Adenylated molybdopterin (R09726, EC 2.7.7.75). Catalysed by gephyrin: cin (119081955).
5) Adenylated molybdopterin => Molybdoenzyme molybdenum cofactor. Adenylated molybdopterin + Molybdate <=> Molybdoenzyme molybdenum cofactor + AMP + H2O (R09735, EC 2.10.1.1). Catalysed by gephyrin: cin.

## Tetrahydrofolate biosynthesis, GTP => THF (module M00126, partly present)
1) GTP => Formamidopyrimidine nucleoside triphosphate. Reaction R00428 (Pu), as in step 1 of module M00842.
2) Formamidopyrimidine nucleoside triphosphate => 2,5-Diaminopyrimidine nucleoside triphosphate. Reaction R05046 (Pu), as in step 2 of module M00842.
3) 2,5-Diaminopyrimidine nucleoside triphosphate => 2,5-Diamino-6-(5'-triphosphoryl-3',4'-trihydroxy-2'-oxopentyl)-amino-4-oxopyrimidine. Reaction R05048 (Pu), as in step 3 of module M00842.
4) 2,5-Diamino-6-(5'-triphosphoryl-3',4'-trihydroxy-2'-oxopentyl)-amino-4-oxopyrimidine => 7,8-Dihydroneopterin 3'-triphosphate. Reaction R04639 (Pu), as in step 4 of module M00842.
5) 7,8-Dihydroneopterin 3'-triphosphate => Dihydroneopterin phosphate. Reaction R04638. No gene is listed for this step.
6) Dihydroneopterin phosphate => 7,8-Dihydroneopterin. Reaction R04621. No gene is listed for this step.
  Alternative to steps 5-6: 7,8-Dihydroneopterin 3'-triphosphate => 7,8-Dihydroneopterin. 7,8-Dihydroneopterin 3'-triphosphate + 3 H2O <=> 7,8-Dihydroneopterin + 3 Orthophosphate (R04620, EC 3.1.3.1). Catalysed by alkaline phosphatase: Alp12 (119066991), phu (119067241), 119072217, 119074934, 119076438, Alp4 (119081750), 119082116, 119084734, 119084735, 119085607, 119085608.
7) 7,8-Dihydroneopterin => 6-(Hydroxymethyl)-7,8-dihydropterin. Reaction R03504. No gene is listed for this step.
8) 6-(Hydroxymethyl)-7,8-dihydropterin => 6-Hydroxymethyl-7,8-dihydropterin diphosphate. Reaction R03503. No gene is listed for this step.
9) From the product of step 7: 6-(Hydroxymethyl)-7,8-dihydropterin => Dihydropteroate. Reaction R03066. No gene is listed for this step.
10) From the product of step 8: 6-Hydroxymethyl-7,8-dihydropterin diphosphate => Dihydropteroate. Reaction R03067. No gene is listed for this step.
11) Dihydropteroate => Dihydrofolate. ATP + Dihydropteroate + L-Glutamate <=> ADP + Orthophosphate + Dihydrofolate (R02237, EC 6.3.2.17). Catalysed by folylpolyglutamate synthase: Fpgs1 (119074279).
12) Dihydrofolate <=> Tetrahydrofolate. Tetrahydrofolate + NAD+ <=> Dihydrofolate + NADH + H+ (R00936, EC 1.5.1.3). Catalysed by dihydrofolate reductase: Dhfr (119084901). Alternatively: Tetrahydrofolate + NADP+ <=> Dihydrofolate + NADPH + H+ (R00939, EC 1.5.1.3). Catalysed by dihydrofolate reductase: Dhfr.

## Further reactions
  7,8-Dihydroneopterin 3'-triphosphate => 6-Carboxy-5,6,7,8-tetrahydropterin. 7,8-Dihydroneopterin 3'-triphosphate + H2O <=> 6-Carboxy-5,6,7,8-tetrahydropterin + Acetaldehyde + Triphosphate (R09959, EC 4.1.2.50). Catalysed by 6-pyruvoyltetrahydropterin/6-carboxytetrahydropterin synthase: pr.
  Dihydrofolate <=> Folate. Dihydrofolate + NAD+ <=> Folate + NADH + H+ (R02235, EC 1.5.1.3). Catalysed by dihydrofolate reductase: Dhfr.
  Folate => Tetrahydrofolate. Tetrahydrofolate + 2 NAD+ <=> Folate + 2 NADH + 2 H+ (R00937, EC 1.5.1.3). Catalysed by dihydrofolate reductase: Dhfr.
  Tetrahydrofolate <=> THF-L-glutamate. ATP + Tetrahydrofolate + L-Glutamate <=> ADP + Orthophosphate + THF-L-glutamate (R00942, EC 6.3.2.17). Catalysed by folylpolyglutamate synthase: Fpgs1.
  Folate => Tetrahydrofolate. Tetrahydrofolate + 2 NADP+ <=> Folate + 2 NADPH + 2 H+ (R00940, EC 1.5.1.3). Catalysed by dihydrofolate reductase: Dhfr.
  Dihydrofolate <=> Folate. Dihydrofolate + NADP+ <=> Folate + NADPH + H+ (R02236, EC 1.5.1.3). Catalysed by dihydrofolate reductase: Dhfr.
  6-Pyruvoyltetrahydropterin => 6-Lactoyl-5,6,7,8-tetrahydropterin. 6-Lactoyl-5,6,7,8-tetrahydropterin + NADP+ <=> 6-Pyruvoyltetrahydropterin + NADPH + H+ (R04285, EC 1.1.1.184, 1.1.1.21). Catalysed by aldehyde reductase: 119070997, 119074433, 119074470, 119074821, 119075198, 119075240, 119076700, 119077154, 119077211, 119078263, 119079424, 119080757, 119080950, 119082625, 119082627, 119082628, 119082631, 119083629, 119084595, 119085842, 119085873; carbonyl reductase 1: 119082010.
  6-Lactoyl-5,6,7,8-tetrahydropterin => Tetrahydrobiopterin. Tetrahydrobiopterin + NADP+ <=> 6-Lactoyl-5,6,7,8-tetrahydropterin + NADPH + H+ (R01813, EC 1.1.1.153). Catalysed by sepiapterin reductase: 119076540.
  Tetrahydrobiopterin => 4a-Hydroxytetrahydrobiopterin. L-Phenylalanine + Tetrahydrobiopterin + Oxygen <=> L-Tyrosine + 4a-Hydroxytetrahydrobiopterin (R07211, EC 1.14.16.1). Catalysed by phenylalanine-4-hydroxylase: Hn (119073536).
  4a-Hydroxytetrahydrobiopterin => Dihydrobiopterin. 4a-Hydroxytetrahydrobiopterin <=> Dihydrobiopterin + H2O (R04734, EC 4.2.1.96). Catalysed by 4a-hydroxytetrahydrobiopterin dehydratase: Pcd (119068700).
  Dihydrobiopterin <=> Tetrahydrobiopterin. Dihydrobiopterin + NADH + H+ <=> Tetrahydrobiopterin + NAD+ (R01793, EC 1.5.1.34). Catalysed by dihydropteridine reductase: Dhpr (119084305).
  Tetrahydrobiopterin => 4a-Hydroxytetrahydrobiopterin. L-Tyrosine + Tetrahydrobiopterin + Oxygen <=> 3,4-Dihydroxy-L-phenylalanine + 4a-Hydroxytetrahydrobiopterin (R07212, EC 1.14.16.2). Catalysed by tyrosine 3-monooxygenase: ple (119083661).
  Tetrahydrobiopterin => 4a-Hydroxytetrahydrobiopterin. L-Tryptophan + Tetrahydrobiopterin + Oxygen <=> 5-Hydroxy-L-tryptophan + 4a-Hydroxytetrahydrobiopterin (R07213, EC 1.14.16.4). Catalysed by tryptophan 5-monooxygenase: Trhn (119083668).
  Dihydrobiopterin <=> Tetrahydrobiopterin. Dihydrobiopterin + NADPH + H+ <=> Tetrahydrobiopterin + NADP+ (R01794, EC 1.5.1.34). Catalysed by dihydropteridine reductase: Dhpr.
  7,8-Dihydrobiopterin => Tetrahydrobiopterin. Tetrahydrobiopterin + NADP+ <=> 7,8-Dihydrobiopterin + NADPH + H+ (R11765, EC 1.5.1.3). Catalysed by dihydrofolate reductase: Dhfr.
  Sepiapterin => 7,8-Dihydrobiopterin. 7,8-Dihydrobiopterin + NADP+ <=> Sepiapterin + NADPH + H+ (R02975, EC 1.1.1.153, 1.1.1.184). Catalysed by sepiapterin reductase: 119076540; carbonyl reductase 1: 119082010.
  6-Pyruvoyltetrahydropterin => 6-(1'-Hydroxy-2'-oxopropyl)-tetrahydropterin. 6-(1'-Hydroxy-2'-oxopropyl)-tetrahydropterin + NADP+ <=> 6-Pyruvoyltetrahydropterin + NADPH + H+ (R11763, EC 1.1.1.153). Catalysed by sepiapterin reductase: 119076540.
  6-(1'-Hydroxy-2'-oxopropyl)-tetrahydropterin => Tetrahydrobiopterin. Tetrahydrobiopterin + NADP+ <=> 6-(1'-Hydroxy-2'-oxopropyl)-tetrahydropterin + NADPH + H+ (R11764, EC 1.1.1.21). Catalysed by aldehyde reductase: 119070997, 119074433, 119074470, 119074821, 119075198, 119075240, 119076700, 119077154, 119077211, 119078263, 119079424, 119080757, 119080950, 119082625, 119082627, 119082628, 119082631, 119083629, 119084595, 119085842, 119085873.
  Molybdoenzyme molybdenum cofactor => Thio-molybdenum cofactor. Molybdoenzyme molybdenum cofactor + L-Cysteine + Reduced acceptor + H+ <=> Thio-molybdenum cofactor + L-Alanine + H2O + Acceptor (R11583, EC 2.8.1.9). Catalysed by molybdenum cofactor sulfurtransferase: mal (119068857).
  THF-polyglutamate <=> THF-polyglutamate. ATP + THF-polyglutamate(n) + L-Glutamate <=> ADP + Orthophosphate + THF-polyglutamate(n+1) (R04241, EC 6.3.2.17). Catalysed by folylpolyglutamate synthase: Fpgs1.
  THF-polyglutamate => Tetrahydrofolate. THF-polyglutamate + (n-1) H2O <=> Tetrahydrofolate + (n-1) L-Glutamate (R04242, EC 3.4.19.9). Catalysed by gamma-glutamyl hydrolase: 119080985.

## Modules complete in this genome
  Tetrahydrobiopterin biosynthesis, GTP => BH4 (M00842)
  Molybdenum cofactor biosynthesis, GTP => molybdenum cofactor (M00880)
